Tryptophan metabolism - Pristimantibacillus lignocellulolyticus
KEGG pathway plig00380
Organism: Pristimantibacillus lignocellulolyticus (Prokaryotes > Bacteria > Bacilli > Pristimantibacillus)
Derived from the reference map by orthology, which does not show that the pathway is active here.
Class: Metabolism > Amino acid metabolism

[Reactions]
  Anthranilate => 3-Hydroxyanthranilate. Anthranilate + FADH2 + Oxygen <=> 3-Hydroxyanthranilate + FAD + H2O (R09517, EC 1.14.14.8). Catalysed by FAD reductase [NAD(P)H]: NAG76_11950.
  3-Hydroxyanthranilate => Cinnavalininate. 2 3-Hydroxyanthranilate + 4 Oxygen <=> Cinnavalininate + 2 Superoxide + 2 Hydrogen peroxide + 2 H+ (R02670, EC 1.11.1.21, 1.11.1.6). Catalysed by catalase: NAG76_04805, NAG76_05225, NAG76_05955, NAG76_10360, NAG76_17740, NAG76_17905; catalase-peroxidase: katG (NAG76_11970).
  (Indol-3-yl)acetamide => Indole-3-acetate. (Indol-3-yl)acetamide + H2O <=> Indole-3-acetate + Ammonia (R03096, EC 3.5.1.4). Catalysed by amidase: NAG76_06340, NAG76_14215.
  2-Oxoadipate => Glutaryl-CoA. 2-Oxoadipate + CoA + NAD+ <=> Glutaryl-CoA + CO2 + NADH + H+ (R01933, EC 1.2.1.-). Catalysed by dihydrolipoyl dehydrogenase: lpdA (NAG76_19150), lpdA (NAG76_20605); 2-oxoglutarate dehydrogenase E2 component (dihydrolipoamide succinyltransferase): odhB (NAG76_13090).
  Acetoacetyl-CoA => Acetyl-CoA. 2 Acetyl-CoA <=> CoA + Acetoacetyl-CoA (R00238, EC 2.3.1.9). Catalysed by acetyl-CoA C-acetyltransferase: NAG76_18040.
